CTP biosynthesis via salvage pathway in Idiomarina loihiensis L2TR

Class: Pyrimidine metabolism. Proteins placed by automatic annotation (unreviewed entries).

Sub-pathway: CTP from cytidine
Step 1 of 3: uridine/cytidine kinase (EC 2.7.1.48). Genes: udk (IL1536, Q5QU65)
  cytidine + ATP = CMP + ADP + H(+) [RHEA:24674]
  uridine + ATP = UMP + ADP + H(+) [RHEA:16825]
